Gut microbiome atlas model msp_0828: Starch and sucrose metabolism
Organism: Massiliomicrobiota sp. An80 & An105 & An134 & An142 (metagenomic species pangenome msp_0828)
13 reactions.
The model file names no subsystems; reactions are grouped by the subsystem or pathway that their identifiers have in BiGG, VMH, KEGG or MetaCyc, so a group may be only a fragment of its pathway.

1. beta-D-Glucoside glucohydrolase, EC 3.2.1.21
   H2O + CELB => 2 beta-D-Glucose  (cytosol)

2. 1,4-beta-D-Glucan glucohydrolase, EC 3.2.1.74, 3.2.1.21
   H2O + CELB => 2 D-Glucose  (cytosol)

3. Amylomaltase (maltotriose), EC 2.4.1.25
   Maltose + Amylotriose <=> D-Glucose + Maltotetraose  (cytosol)

4. Amylomaltase (maltotetraose), EC 2.4.1.25
   Maltose + Maltotetraose <=> D-Glucose + Maltopentaose  (cytosol)

5. Amylomaltase (maltopentaose), EC 2.4.1.25
   Maltose + Maltopentaose <=> D-Glucose + Maltohexaose  (cytosol)

6. alpha,alpha-Trehalose-6-phosphate phosphoglucohydrolase, EC 3.2.1.122, 3.2.1.93
   H2O + Trehalose 6-phosphate => D-Glucose + D-glucose-6-phosphate  (cytosol)

7. beta-D-Glucose 1-phosphate 1,6-phosphomutase, EC 5.4.2.6
   beta-D-Glucose 1-phosphate <=> beta-D-Glucose 6-phosphate  (cytosol)

8. Sucrose 6-phosphate fructohydrolase, EC 3.2.1.26
   H2O + 6-Phosphosucrose => D-glucose-6-phosphate + D-Fructose  (cytosol)

9. 1,4-alpha-D-Glucan:orthophosphate alpha-D-glucosyltransferase, EC 2.4.1.1
   Phosphate + H+ + Starch <=> Glucose-1-phosphate + Amylose  (cytosol)

10. ATP:alpha-D-glucose-1-phosphate adenyltransferase, EC 2.7.7.27
   ATP + Glucose-1-phosphate <=> PPi + ADPglucose  (cytosol)

11. D-Glucoside glucohydrolase, EC 3.2.1.21
   H2O + D-Glucoside => D-Glucose + ROH  (cytosol)

12. 1,4-alpha-D-Glucan maltohydrolase, EC 3.2.1.2
   Starch => 4 D-Glucose + Maltose  (cytosol)

13. alpha-D-Glucoside glucohydrolase, EC 3.2.1.20
   H2O + Maltose => 2 D-Glucose  (cytosol)